Organism: Rudaeicoccus suwonensis. Proteins placed by automatic annotation (unreviewed entries).

Other members. Genes: BKA23_2494 (A0A561E3F4)

Pathway: glycosylphosphatidylinositol-anchor biosynthesis (glycolipid biosynthesis) in Rudaeicoccus suwonensis.
